Chemical carcinogenesis - receptor activation - Balaenoptera acutorostrata scammoni (minke whale)
KEGG pathway bacu05207
Organism: Balaenoptera acutorostrata scammoni (minke whale) (Eukaryotes > Animals > Mammals > Artiodactyla)
Projected from a reference pathway through KEGG orthologs, so not all of it need apply to this organism.
Class: Human Diseases > Cancer: overview

[Interactions and regulation (reference wiring, genes placed by orthology)]
  Nicotine activates CHRNA7, CHRNA4/CHRNB2, CHRNA3 and CHRNA3/CHRNB2.
  CHRNA4/CHRNB2 activates JAK2.
  JAK2 activates STAT3.
  STAT3 induces expression of IKBKE and CCND1.
  CHRNA7 activates ARRB1/ARRB2 and JAK2.
  ARRB1/ARRB2 activates SRC.
  SRC activates RAF1.
  RAF1 activates RB1.
  RB1 has lost its interaction with E2F1.
  E2F1 induces expression of BIRC5, XIAP, CDC6 and CDC25A.
  4-(N-Nitrosomethylamino)-1-(3-pyridyl)-1-butanone activates CHRNA7, CHRNA4/CHRNB2, CHRNA3 and CHRNA3/CHRNB2.
  N'-Nitrosonornicotine activates CHRNA7, CHRNA4/CHRNB2, CHRNA3 and CHRNA3/CHRNB2.
  Calcium cation activates PIK3CA group (PIK3CA, PIK3CB, PIK3CD, PIK3R1, PIK3R3, PIK3R2) and HRAS/KRAS/NRAS.
  PIK3CA group activates Phosphatidylinositol-3,4,5-trisphosphate.
  Phosphatidylinositol-3,4,5-trisphosphate activates AKT3/AKT2/AKT1.
  AKT3/AKT2/AKT1 activates MTOR, NFKB1/RELA and BIRC5.
  HRAS/KRAS/NRAS activates RAF1.
  RAF1 activates MAP2K1/MAP2K2 by phosphorylation.
  MAP2K1/MAP2K2 activates MAPK1/MAPK3 by phosphorylation.
  MAPK1/MAPK3 activates FOS, JUN/103014668 [JUN], MYC and BCL2.
  Serotonin indirectly activates PRKCA/PRKCB/PRKCG.
  PRKCA/PRKCB/PRKCG activates RAF1.
  Bombesin indirectly activates PRKCA/PRKCB/PRKCG.
  L-Adrenaline activates ADRB1/ADRB2/ADRB3.
  ADRB1/ADRB2/ADRB3 activates GNAS/103004158 [GNAS] and GNAI3/GNAI2/GNAI1.
  GNAI3/GNAI2/GNAI1 activates PIK3CA group.
  AKT3/AKT2/AKT1 inhibits BAD by phosphorylation.
  GNAS/103004158 [GNAS] activates ADCY1 group (ADCY1, ADCY2, ADCY3, ADCY4, ADCY5, ADCY6, ADCY7, ADCY8, ADCY9).
  ADCY1 group activates 3',5'-Cyclic AMP.
  3',5'-Cyclic AMP activates PRKACA/PRKACB.
  PRKACA/PRKACB activates CREB1 group (CREB1, ATF2, ATF4, CREB3L2, CREB3, CREB3L4, CREB3L1, CREB3L3, CREB5, ATF6B) by phosphorylation.
  L-Noradrenaline activates ADRB1/ADRB2/ADRB3.
  Nicotine activates ADRB1/ADRB2/ADRB3 and CHRNA9.
  CHRNA9 activates PIK3CA group.
  PIK3CA group activates RPS6KA1 group (RPS6KA1, RPS6KA6, RPS6KA2, RPS6KA3).
  AKT3/AKT2/AKT1 activates ESR1/ESR2 by phosphorylation.
  RPS6KA1 group activates ESR1/ESR2.
  4-(N-Nitrosomethylamino)-1-(3-pyridyl)-1-butanone activates ADRB1/ADRB2/ADRB3 and CHRNA9.
  Bisphenol A activates ESR1/ESR2.
  ESR1/ESR2 activates SRC.
  SRC activates HRAS/KRAS/NRAS.
  MAPK1/MAPK3 activates ESR1/ESR2 by phosphorylation.
  Estradiol-17beta activates ESR1/ESR2.
  Bisphenol A activates EGFR.
  EGFR activates GRB2.
  GRB2 activates SOS1/SOS2.
  SOS1/SOS2 activates HRAS/KRAS/NRAS.
  The complex of VDR group (VDR, FOS, JUN, 103014668 [JUN]) + ESR1/ESR2 induces expression of CHRNA9 and CCND3.
  Arsenite/Sodium arsenite activates EGFR.
  EGFR activates PIK3CA group.
  AKT3/AKT2/AKT1 indirectly activates MTOR.
  MTOR inhibits EIF4EBP1 by phosphorylation.
  MTOR activates RPS6KB2/RPS6KB1 by phosphorylation.
  Progesterone activates PAQR7/PAQR8/PAQR5, PGR and AR.
  PAQR7/PAQR8/PAQR5 activates PIK3CA group.
  Medroxyprogesterone acetate activates PAQR7/PAQR8/PAQR5, the complex of PGR + SRC, PGR and AR.
  The complex of PGR + SRC activates PIK3CA group and GRB2.
  PGR induces expression of CCND1, TNFSF11, 103015475 [STAT5A]/103020607 [STAT5A], BCL6, KLF5, KLF4, WNT1, NOTCH2 and JAG1.
  ESR1/ESR2 induces expression of EGF, FGF8 group (FGF8, FGF6, FGF9, FGF10, FGF4, FGF5, FGF20, FGF18, FGF17, FGF7, FGF16, FGF3, 103018926 [FGF]) and DLL3/DLL4/DLL1.
  2,3,7,8-Tetrachlorodibenzodioxin activates AHR.
  Benzo[a]pyrene activates AHR.
  Hexachlorobenzene activates AHR.
  3,3',4,4',5-Pentachlorobiphenyl activates AHR.
  The complex of AHR + ARNT induces expression of 103008057 [CYP1A1], 103004066 [CYP1B1], EPHX1 group (EPHX1, EPHX2, EPHX3, EPHX4), MGST1 group (MGST1, MGST2, GSTO1, GSTO2, GSTA2, GSTA4, GSTM3, GSTM4, MGST3, 103002179 [GST], 103002828 [GST], 103003757 [GST], 103006745 [GST]) and UGT2A3/UGT1A3/103008900 [UGT].
  Bis(2-ethylhexyl)phthalate activates PPARA.
  Di(2-ethylhexyl) adipate activates PPARA.
  Nafenopin activates PPARA.
  Clofibrate activates PPARA.
  Gemfibrozil activates PPARA.
  Trichloroacetate activates PPARA.
  RXRA/RXRB/RXRG induces expression of 103014952 [CYP3A] and 103008057 [CYP1A1]/103007560 [CYP1A2].
  PPARA binds RXRA/RXRB/RXRG.

[Genes]
  103008900: UDP-glucuronosyltransferase 2B17-like [K00699; EC 2.4.1.17]
  UGT2A3 (103009971): UDP glucuronosyltransferase family 2 member A3 [K00699; EC 2.4.1.17]
  UGT1A3 (103011957): UDP glucuronosyltransferase 1 family, polypeptide A3 [K00699; EC 2.4.1.17]
  MGST1 (103000988): microsomal glutathione S-transferase 1 [K00799; EC 2.5.1.18]
  103002179: glutathione S-transferase alpha-4-like [K00799; EC 2.5.1.18]
  103002828: glutathione S-transferase theta-4-like [K00799; EC 2.5.1.18]
  MGST2 (103003182): microsomal glutathione S-transferase 2 [K00799; EC 2.5.1.18]
  GSTO1 (103003545): glutathione S-transferase omega 1 [K00799; EC 2.5.1.18]
  103003757: glutathione S-transferase theta-1-like [K00799; EC 2.5.1.18]
  GSTO2 (103004197): glutathione S-transferase omega 2 [K00799; EC 2.5.1.18]
  GSTA2 (103004957): glutathione S-transferase alpha 2 [K00799; EC 2.5.1.18]
  GSTA4 (103005234): glutathione S-transferase alpha 4 [K00799; EC 2.5.1.18]
  103006745: microsomal glutathione S-transferase 2-like [K00799; EC 2.5.1.18]
  GSTM3 (103006828): glutathione S-transferase mu 3 [K00799; EC 2.5.1.18]
  GSTM4 (103007320): glutathione S-transferase mu 1 [K00799; EC 2.5.1.18]
  MGST3 (103018358): microsomal glutathione S-transferase 3 [K00799; EC 2.5.1.18]
  PIK3CA (103012691): phosphatidylinositol-4,5-bisphosphate 3-kinase catalytic subunit alpha [K00922; EC 2.7.1.153]
  PIK3CB (103012931): phosphatidylinositol-4,5-bisphosphate 3-kinase catalytic subunit beta [K00922; EC 2.7.1.153]
  PIK3CD (103014043): phosphatidylinositol-4,5-bisphosphate 3-kinase catalytic subunit delta [K00922; EC 2.7.1.153]
  EPHX1 (103003233): epoxide hydrolase 1 [K01253; EC 3.3.2.9]
  BAD (103005702): BCL2 associated agonist of cell death [K02158]
  BCL2 (103015542): BCL2, apoptosis regulator [K02161]
  CDC6 (103008153): cell division cycle 6 [K02213]
  NFKB1 (102999230): nuclear factor kappa B subunit 1 [K02580]
  PIK3R1 (103007464): phosphoinositide-3-kinase regulatory subunit 1 [K02649]
  PIK3R3 (103008077): phosphoinositide-3-kinase regulatory subunit 3 [K02649]
  PIK3R2 (103009307): phosphoinositide-3-kinase regulatory subunit 2 [K02649]
  PRKCA (103004532): protein kinase C alpha [K02677; EC 2.7.11.13]
  HRAS (103006545): HRas proto-oncogene, GTPase [K02833]
  SOS1 (102999196): SOS Ras/Rac guanine nucleotide exchange factor 1 [K03099]
  SOS2 (103019365): SOS Ras/Rho guanine nucleotide exchange factor 2 [K03099]
  WNT1 (103017176): Wnt family member 1 [K03209]
  HSP90AA1 (103004882): heat shock protein 90 alpha family class A member 1 [K04079]
  HSP90AB1 (103011214): heat shock protein 90 alpha family class B member 1 [K04079]
  ADRB1 (103003267): adrenoceptor beta 1 [K04141]
  ADRB2 (103006153): adrenoceptor beta 2 [K04142]
  ADRB3 (103018060): adrenoceptor beta 3 [K04143]
  CACNA1A (103007483): calcium voltage-gated channel subunit alpha1 A [K04344]
  PRKACA (103000011): protein kinase cAMP-activated catalytic subunit alpha [K04345; EC 2.7.11.11]
  PRKACB (103008319): protein kinase cAMP-activated catalytic subunit beta [K04345; EC 2.7.11.11]
  EGF (103004366): epidermal growth factor [K04357]
  FGF8 (103001602): fibroblast growth factor 8 [K04358]
  FGF6 (103002427): fibroblast growth factor 6 [K04358]
  FGF9 (103004048): fibroblast growth factor 9 [K04358]
  FGF10 (103009981): fibroblast growth factor [K04358]
  FGF4 (103012368): fibroblast growth factor [K04358]
  FGF5 (103012419): fibroblast growth factor 5 [K04358]
  FGF20 (103013036): fibroblast growth factor 20 [K04358]
  FGF18 (103017891): fibroblast growth factor 18 [K04358]
  FGF17 (103018238): fibroblast growth factor 17 [K04358]
  103018926: fibroblast growth factor [K04358]
  FGF7 (103020278): fibroblast growth factor 7 [K04358]
  FGF16 (103020625): fibroblast growth factor 16 [K04358]
  FGF3 (130708967): fibroblast growth factor [K04358]
  EGFR (103017029): epidermal growth factor receptor [K04361; EC 2.7.10.1]
  GRB2 (103010512): growth factor receptor bound protein 2 [K04364]
  RAF1 (103014337): Raf-1 proto-oncogene, serine/threonine kinase [K04366; EC 2.7.11.1]
  MAP2K1 (103017381): mitogen-activated protein kinase kinase 1 [K04368; EC 2.7.12.2]
  MAP2K2 (103018627): mitogen-activated protein kinase kinase 2 [K04369; EC 2.7.12.2]
  MAPK1 (102999619): mitogen-activated protein kinase 1 [K04371; EC 2.7.11.24]
  MAPK3 (103002590): mitogen-activated protein kinase 3 [K04371; EC 2.7.11.24]
  RPS6KA1 (102998068): ribosomal protein S6 kinase A1 [K04373; EC 2.7.11.1]
  RPS6KA6 (103001540): ribosomal protein S6 kinase, 90kDa, polypeptide 6 [K04373; EC 2.7.11.1]
  RPS6KA2 (103001596): ribosomal protein S6 kinase A2 [K04373; EC 2.7.11.1]
  RPS6KA3 (103013427): ribosomal protein S6 kinase A3 [K04373; EC 2.7.11.1]
  ATF4 (103017770): activating transcription factor 4 [K04374]
  MYC (103016933): v-myc avian myelocytomatosis viral oncogene homolog [K04377]
  FOS (102997242): Fos proto-oncogene, AP-1 transcription factor subunit [K04379]
  ARRB1 (103017343): arrestin beta 1 [K04439]
  ARRB2 (103021082): arrestin beta 2 [K04439]
  JAK2 (103016904): Janus kinase 2 [K04447; EC 2.7.10.2]
  JUN (103001311): transcription factor AP-1-like [K04448]
  103014668: transcription factor AP-1-like [K04448]
  ATF2 (102999133): activating transcription factor 2 [K04450]
  AKT3 (103002026): AKT serine/threonine kinase 3 [K04456; EC 2.7.11.1]
  AKT2 (103004139): AKT serine/threonine kinase 2 [K04456; EC 2.7.11.1]
  AKT1 (103013147): AKT serine/threonine kinase 1 [K04456; EC 2.7.11.1]
  CCND1 (103013404): cyclin D1 [K04503]
  GNAI3 (103008589): G protein subunit alpha i3 [K04630]
  GNAI2 (103010531): G protein subunit alpha i2 [K04630]
  GNAI1 (103017385): G protein subunit alpha i1 [K04630]
  103004158: neuroendocrine secretory protein 55-like [K04632]
  GNAS (103004432): GNAS complex locus [K04632]
  RPS6KB2 (102998750): ribosomal protein S6 kinase B2 [K04688; EC 2.7.11.1]
  RPS6KB1 (103019799): ribosomal protein S6 kinase B1 [K04688; EC 2.7.11.1]
  STAT3 (102997405): signal transducer and activator of transcription 3-like [K04692]
  STAT3 (103008157): signal transducer and activator of transcription 3 (acute-phase response factor) [K04692]
  XIAP (103010212): X-linked inhibitor of apoptosis [K04725; EC 2.3.2.27]
  RELA (103019614): RELA proto-oncogene, NF-kB subunit [K04735]
  CHRNA3 (103011137): cholinergic receptor nicotinic alpha 3 subunit [K04805]
  CHRNA4 (103007296): cholinergic receptor nicotinic alpha 4 subunit [K04806]
  CHRNA7 (103019913): neuronal acetylcholine receptor subunit alpha-7-like [K04809]
  CHRNA9 (103013904): cholinergic receptor nicotinic alpha 9 subunit [K04810]
  CHRNB2 (103018933): cholinergic receptor nicotinic beta 2 subunit [K04813]
  CACNA1B (103004988): calcium voltage-gated channel subunit alpha1 B [K04849]
  CACNA1C (103019389): calcium voltage-gated channel subunit alpha1 C [K04850]
  CACNA1D (103001906): calcium voltage-gated channel subunit alpha1 D [K04851]
  CACNA1F (102998540): calcium voltage-gated channel subunit alpha1 F [K04853]
  CACNA1S (103014409): calcium voltage-gated channel subunit alpha1 S [K04857]
  VEGFA (103008131): vascular endothelial growth factor A [K05448]
  TNFSF11 (103002678): tumor necrosis factor superfamily member 11 [K05473]
  SRC (103001801): SRC proto-oncogene, non-receptor tyrosine kinase [K05704; EC 2.7.10.2]
  CREB1 (103017577): cAMP responsive element binding protein 1 [K05870]
  DLL3 (103002651): delta [K06051]
  DLL4 (103008745): delta [K06051]
  DLL1 (103017665): delta [K06051]
  JAG1 (103001492): jagged 1 [K06052]
  RB1 (103013752): RB transcriptional corepressor 1 [K06618]
  CDC25A (103016547): cell division cycle 25A [K06645; EC 3.1.3.48]
  MTOR (103004460): mechanistic target of rapamycin [K07203; EC 2.7.11.1]
  EIF4EBP1 (103018352): eukaryotic translation initiation factor 4E binding protein 1 [K07205]
  IKBKE (103013616): inhibitor of nuclear factor kappa B kinase subunit epsilon [K07211; EC 2.7.11.10]
  PPARA (102999493): peroxisome proliferator activated receptor alpha [K07294]
  103008057: cytochrome P450 1A1-like [K07408; EC 1.14.14.1]
  103007560: cytochrome P450 1A2-like [K07409; EC 1.14.14.1]
  103004066: cytochrome P450 1B1-like [K07410; EC 1.14.14.1]
  103014952: cytochrome P450 3A24-like [K07424; EC 1.14.14.1]
  KRAS (103015457): KRAS proto-oncogene, GTPase [K07827]
  NRAS (103004931): neuroblastoma RAS viral oncogene homolog [K07828]
  ADCY1 (102998650): adenylate cyclase 1 [K08041; EC 4.6.1.1]
  ADCY2 (103020085): adenylate cyclase 2 [K08042; EC 4.6.1.1]
  ADCY3 (103020845): adenylate cyclase 3 [K08043; EC 4.6.1.1]
  ADCY4 (103005549): adenylate cyclase 4 [K08044; EC 4.6.1.1]
  ADCY5 (103006764): adenylate cyclase 5 [K08045; EC 4.6.1.1]
  ADCY6 (103014094): adenylate cyclase 6 [K08046; EC 4.6.1.1]
  ADCY7 (102997912): adenylate cyclase 7 [K08047; EC 4.6.1.1]
  ADCY8 (103019172): adenylate cyclase 8 [K08048; EC 4.6.1.1]
  ADCY9 (103016058): adenylate cyclase 9 [K08049; EC 4.6.1.1]
  RXRA (103005517): retinoid X receptor alpha [K08524]
  RXRB (103006710): retinoid X receptor beta [K08525]
  RXRG (103017600): retinoid X receptor gamma [K08526]
  VDR (103007377): vitamin D (1,25- dihydroxyvitamin D3) receptor [K08539]
  ESR1 (103009601): estrogen receptor 1 [K08550]
  ESR2 (103014339): estrogen receptor 2 [K08551]
  PGR (103014805): progesterone receptor [K08556]
  AR (103002585): androgen receptor-like [K08557]
  EPHX2 (103015729): epoxide hydrolase 2 [K08726; EC 3.3.2.10, 3.1.3.76]
  BIRC5 (103012250): baculoviral IAP repeat containing 5 [K08731]
  CREB5 (103009193): cAMP responsive element binding protein 5 [K09047]
  CREB3L2 (102999898): cAMP responsive element binding protein 3 like 2 [K09048]
  CREB3 (103001736): cAMP responsive element binding protein 3 [K09048]
  CREB3L4 (103003868): cAMP responsive element binding protein 3 like 4 [K09048]
  CREB3L1 (103007680): cAMP responsive element binding protein 3 like 1 [K09048]
  CREB3L3 (103018056): cAMP responsive element binding protein 3 like 3 [K09048]
  ATF6B (103014625): activating transcription factor 6 beta [K09049]
  AHR (103003419): aryl hydrocarbon receptor [K09093]
  ARNT (103008733): aryl hydrocarbon receptor nuclear translocator [K09097]
  KLF5 (102999935): Kruppel like factor 5 [K09206]
  HSP90B1 (103013472): heat shock protein 90 beta family member 1 [K09487]
  CCND3 (103007761): cyclin D3 [K10152]
  103015475: signal transducer and activator of transcription 5A-like [K11223]
  103020607: signal transducer and activator of transcription 5A-like [K11223]
  KPNB1 (103012781): karyopherin subunit beta 1 [K14293]
  KPNA5 (102997844): karyopherin subunit alpha 5 [K15042]
  KPNA6 (103018529): karyopherin subunit alpha 6 [K15042]
  KPNA7 (103001139): karyopherin subunit alpha 7 [K15043]
  KPNA2 (103003424): karyopherin subunit alpha 2 [K15043]
  BCL6 (103008626): B-cell CLL/lymphoma 6 [K15618]
  PTGES3 (103007567): prostaglandin E synthase 3 [K15730; EC 5.3.99.3]
  E2F1 (103015828): E2F transcription factor 1 [K17454]
  AIPL1 (102999447): AH receptor-interacting protein [K17767]
  AIP (103001252): AH receptor-interacting protein [K17767]
  KLF4 (103000080): Kruppel like factor 4 [K17846]
  FGF2 (103015722): fibroblast growth factor 2 [K18497]
  PRKCB (103012542): protein kinase C beta [K19662; EC 2.7.11.13]
  PRKCG (103017540): protein kinase C gamma [K19663; EC 2.7.11.13]
  NOTCH2 (103014791): Notch 2 [K20994]
  EPHX3 (102998957): epoxide hydrolase 3 [K22368; EC 3.3.2.10]
  EPHX4 (103002249): epoxide hydrolase 4 [K22369; EC 3.3.-.-]
  KPNA4 (103006519): karyopherin subunit alpha 4 [K23583]
  KPNA3 (103011909): karyopherin subunit alpha 3 [K23583]
  KPNA1 (103001812): karyopherin subunit alpha 1 [K23940]
  PAQR7 (103006282): membrane progestin receptor alpha [K25039]
  PAQR8 (103002898): membrane progestin receptor beta [K25040]
  PAQR5 (103007371): membrane progestin receptor gamma [K25041]
